Organism: Panicum hallii
Source: MapMan bin assignment (PLAZA 5.0)

Genes assigned to this bin (1):
- Pahal.9G135400

MapMan bin: Coenzyme metabolism > thiamine pyrophosphate biosynthesis > hydroxymethylpyrimidine diphosphate biosynthesis > hydroxymethylpyrimidine phosphate synthase (ThiC)
Identifier: 7.2.1.1
Parent bin: Coenzyme metabolism > thiamine pyrophosphate biosynthesis > hydroxymethylpyrimidine diphosphate biosynthesis
